Glycolysis in Natronomonas salsuginis

Class: Carbohydrate degradation. Proteins placed by automatic annotation (unreviewed entries).

Sub-pathway: D-glyceraldehyde 3-phosphate and glycerone phosphate from D-glucose
Step 2 of 4: glucose-6-phosphate isomerase (EC 5.3.1.9). Genes: pgi (DM868_07350, A0A4U5JEK1)
  alpha-D-glucose 6-phosphate = beta-D-fructose 6-phosphate [RHEA:11816]

Sub-pathway: D-glyceraldehyde 3-phosphate from glycerone phosphate
Step 1 of 1: triose-phosphate isomerase (EC 5.3.1.1). Genes: tpiA (DM868_07965, A0A4U5JB31)
  D-glyceraldehyde 3-phosphate = dihydroxyacetone phosphate [RHEA:18585]

Sub-pathway: pyruvate from D-glyceraldehyde 3-phosphate
Step 1 of 5: glyceraldehyde-3-phosphate dehydrogenase (phosphorylating) (EC 1.2.1.12); glyceraldehyde-3-phosphate dehydrogenase (NAD(P)(+)) (phosphorylating) (EC 1.2.1.59). Genes: gap (DM868_12965, A0A4V5ZNE9)
  D-glyceraldehyde 3-phosphate + phosphate + NAD(+) = (2R)-3-phospho-glyceroyl phosphate + NADH + H(+) [RHEA:10300]
  D-glyceraldehyde 3-phosphate + phosphate + NADP(+) = (2R)-3-phospho-glyceroyl phosphate + NADPH + H(+) [RHEA:10296]
Step 2 of 5: phosphoglycerate kinase (EC 2.7.2.3). Genes: pgk (DM868_03210, A0A4U5JFE4)
  (2R)-3-phosphoglycerate + ATP = (2R)-3-phospho-glyceroyl phosphate + ADP [RHEA:14801]
Step 3 of 5: phosphoglycerate mutase (2,3-diphosphoglycerate-dependent) (EC 5.4.2.11); phosphoglycerate mutase (2,3-diphosphoglycerate-independent) (EC 5.4.2.12). Genes: gpmI (DM868_02345, A0A4U5JGJ3)
  (2R)-2-phosphoglycerate = (2R)-3-phosphoglycerate [RHEA:15901]
Step 4 of 5: phosphopyruvate hydratase (EC 4.2.1.11). Genes: eno (DM868_01265, A0A4U5JE98)
  (2R)-2-phosphoglycerate = phosphoenolpyruvate + H2O [RHEA:10164]
Step 5 of 5: pyruvate kinase (EC 2.7.1.40). Genes: pyk (DM868_04425, A0A4U5JQ15)
  pyruvate + ATP = phosphoenolpyruvate + ADP + H(+) [RHEA:18157]
